MapMan bin: DNA damage response > homologous recombination repair (HR) > Smc5-Smc6 complex > NSE5-NSE6 subcomplex > component NSE6/SNI1
Species: Allium sativum
Database: MapMan bin assignment (PLAZA 5.0)
Identifier: 14.3.6.3.2
Parent bin: DNA damage response > homologous recombination repair (HR) > Smc5-Smc6 complex > NSE5-NSE6 subcomplex

Genes assigned to this bin (1):
- Asa4G00454
